KDO(2)-lipid A biosynthesis in Halovulum marinum

Class: Glycolipid biosynthesis. Proteins placed by automatic annotation (unreviewed entries).

Other members. Genes: acpP (GE300_05050, A0A6L5YYN3)
